AGORA2 Klebsiella aerogenes CAV1320: Inositol phosphate metabolism
Organism: Klebsiella aerogenes CAV1320
10 reactions and 8 genes.
Reactions are grouped by the subsystem they have in other AGORA2 strains.

- Water + 1D-myo-inositol 1-phosphate(2-) => myo-inositol + hydrogenphosphate in the cytoplasm. Myo-Inositol 1-Phosphatase (EC 3.1.3.25), encoded by Klebsiella_aerogenes_CAV1320__.RAST.CDS.4371 or Klebsiella_aerogenes_CAV1320__.RAST.CDS.4019.
- myo-inositol + Nicotinamide adenine dinucleotide => 2-Inosose + proton + Nicotinamide adenine dinucleotide - reduced in the cytoplasm. inositol 2 dehydrogenase (EC 1.1.1.18), encoded by Klebsiella_aerogenes_CAV1320__.RAST.CDS.350.
- 2-Inosose => D-2,3-Diketo 4-deoxy-epi-inositol + Water in the cytoplasm. 2-Inosose dehydratase (EC 4.2.1.44), encoded by Klebsiella_aerogenes_CAV1320__.RAST.CDS.2650 or Klebsiella_aerogenes_CAV1320__.RAST.CDS.352.
- D-2,3-Diketo 4-deoxy-epi-inositol + Water => 2-deoxy-5-keto-D-gluconic acid + proton in the cytoplasm. D-2,3-Diketo 4-deoxy-epi-inositol dehydratase (EC 3.7.1), encoded by Klebsiella_aerogenes_CAV1320__.RAST.CDS.2653.
- 5-Deoxy glucuronic acid <=> 2-deoxy-5-keto-D-gluconic acid in the cytoplasm. 5-deoxy-glucuronate isomerase (EC 5.3.1.-) (EC 5.3.1.30), encoded by Klebsiella_aerogenes_CAV1320__.RAST.CDS.2656.
- ATP + 2-deoxy-5-keto-D-gluconic acid => ADP + 6-phosphonato-5-dehydro-2-deoxy-D-gluconate(3-) + proton in the cytoplasm. 2-Deoxy-5-Keto-D-gluconate kinase (EC 2.7.1.92), encoded by Klebsiella_aerogenes_CAV1320__.RAST.CDS.2656 and Klebsiella_aerogenes_CAV1320__.RAST.CDS.2654.
- 6-phosphonato-5-dehydro-2-deoxy-D-gluconate(3-) => Dihydroxyacetone phosphate + 3-oxopropanoate in the cytoplasm. 2-Deoxy-5-keto-D-gluconate 6-phosphate aldolase (EC 4.1.2.29), no gene assigned.
- D-2,3-Diketo 4-deoxy-epi-inositol + Water => 5-Deoxy glucuronic acid + proton in the cytoplasm. D-2,3-Dikety 4-deoxy-epi-inisitol dehydratase (EC 3.7.1.22), encoded by Klebsiella_aerogenes_CAV1320__.RAST.CDS.2653.
- Water + 1D-myo-inositol 3-phosphate(2-) => myo-inositol + hydrogenphosphate in the cytoplasm. Myo-Inositol 3-Phosphatase (EC 3.1.3.25), encoded by Klebsiella_aerogenes_CAV1320__.RAST.CDS.4019 or Klebsiella_aerogenes_CAV1320__.RAST.CDS.4371.
- Water + 1D-myo-inositol 4-phosphate(2-) => myo-inositol + hydrogenphosphate in the cytoplasm. Myo-Inositol 4-Phosphatase (EC 3.1.3.25), encoded by Klebsiella_aerogenes_CAV1320__.RAST.CDS.4371 or Klebsiella_aerogenes_CAV1320__.RAST.CDS.4019.

Genes: Klebsiella_aerogenes_CAV1320__.RAST.CDS.2650, Klebsiella_aerogenes_CAV1320__.RAST.CDS.352, Klebsiella_aerogenes_CAV1320__.RAST.CDS.2656, Klebsiella_aerogenes_CAV1320__.RAST.CDS.2654, Klebsiella_aerogenes_CAV1320__.RAST.CDS.2653, Klebsiella_aerogenes_CAV1320__.RAST.CDS.350, Klebsiella_aerogenes_CAV1320__.RAST.CDS.4371, Klebsiella_aerogenes_CAV1320__.RAST.CDS.4019